Pentose phosphate pathway in Saccharothrix texasensis

Class: Carbohydrate degradation. Proteins placed by automatic annotation (unreviewed entries).

Sub-pathway: D-glyceraldehyde 3-phosphate and beta-D-fructose 6-phosphate from D-ribose 5-phosphate and D-xylulose 5-phosphate (non-oxidative stage)
Step 2 of 3: transaldolase (EC 2.2.1.2). Genes: tal (EDD40_6938, A0A3N1HG99)
  D-sedoheptulose 7-phosphate + D-glyceraldehyde 3-phosphate = D-erythrose 4-phosphate + beta-D-fructose 6-phosphate [RHEA:17053]

Sub-pathway: D-ribulose 5-phosphate from D-glucose 6-phosphate (oxidative stage)
Step 1 of 3: glucose-6-phosphate dehydrogenase (NADP(+)) (EC 1.1.1.49); glucose-6-phosphate dehydrogenase [NAD(P)(+)] (EC 1.1.1.363). Genes: zwf (EDD40_6936, A0A3N1HG83)
  D-glucose 6-phosphate + NADP(+) = 6-phospho-D-glucono-1,5-lactone + NADPH + H(+) [RHEA:15841]
Step 2 of 3: 6-phosphogluconolactonase (EC 3.1.1.31). Genes: pgl (EDD40_6934, A0A3N1HG70)
  6-phospho-D-glucono-1,5-lactone + H2O = 6-phospho-D-gluconate + H(+) [RHEA:12556]
Step 3 of 3: phosphogluconate dehydrogenase (NADP(+)-dependent, decarboxylating) (EC 1.1.1.44). Genes: EDD40_6398 (A0A3N1HEP9)
  6-phospho-D-gluconate + NADP(+) = D-ribulose 5-phosphate + CO2 + NADPH [RHEA:10116]
